A KEGG organism pathway
Organism: Thiomicrospira sp. S5 (Prokaryotes > Bacteria > other Gammaproteobacteria > Thiomicrospira)
Genes are placed on KEGG's reference pathway by orthology. The organism may not use every step.

[Genes]
* AYJ59_04615: hypothetical protein [K00869; EC 2.7.1.36]
* AYJ59_04620: hypothetical protein [K00869; EC 2.7.1.36]
* AYJ59_07825: isocitrate dehydrogenase [K00031; EC 1.1.1.42]
* AYJ59_11965: superoxide dismutase [K04564; EC 1.15.1.1]

This pathway is Peroxisome - Thiomicrospira sp. S5.
KEGG pathway thio04146
Class: Cellular Processes > Transport and catabolism
